One subsystem of EMBL GEMs Psychroflexus sediminis DSM 19803, a genome-scale metabolic model of Psychroflexus sediminis DSM 19803: 59 reactions and 5 genes.
The model file names no subsystems; reactions are grouped by the subsystem or pathway that their identifiers have in BiGG, VMH, KEGG or MetaCyc, so a group may be only a fragment of its pathway.

1. 3-hydroxypropionate transport via diffusion (extracellular to periplasm)
   3-Hydroxypropanoate [extracellular space] ⇌ 3-Hydroxypropanoate [periplasm]

2. 5-Dehydro-D-gluconate transport via diffusion (extracellular to periplasm)
   5-Dehydro-D-gluconate [extracellular space] ⇌ 5-Dehydro-D-gluconate [periplasm]

3. Acetoacetate transport via diffusion (extracellular to periplasm)
   Acetoacetate [extracellular space] ⇌ Acetoacetate [periplasm]

4. Acetate transport via diffusion (extracellular to periplasm)
   Acetate [extracellular space] ⇌ Acetate [periplasm]
   Genes: WP_093364710.1 or WP_093368067.1

5. D-alanyl-D-alanine (DalaDala) transport via diffusion (extracellular to periplasm)
   D-Alanyl-D-alanine [extracellular space] ⇌ D-Alanyl-D-alanine [periplasm]

6. L-asparagine transport via diffusion (extracellular to periplasm)
   L-Asparagine [extracellular space] ⇌ L-Asparagine [periplasm]

7. Arsenite transport via diffusion (extracellular to periplasm)
   Arsenite [extracellular space] ⇌ Arsenite [periplasm]

8. Butyrate transport via diffusion (extracellular to periplasm)
   Butyrate (n-C4:0) [extracellular space] ⇌ Butyrate (n-C4:0) [periplasm]
   Genes: WP_093364710.1 or WP_093368067.1

9. Calcium (Ca+2) transport via diffusion (extracellular to periplasm), EC 3.6.3.8
   Calcium [extracellular space] ⇌ Calcium [periplasm]
   Genes: WP_093364710.1 or WP_093368067.1

10. Cadmium (Cd+2) transport via diffusion (extracellular to periplasm)
   Cadmium [extracellular space] ⇌ Cadmium [periplasm]
   Genes: WP_093364710.1 or WP_093368067.1

11. L-Cysteinylglycine transport via diffusion (extracellular to periplasm)
   Cys-Gly [extracellular space] ⇌ Cys-Gly [periplasm]

12. Choline transport via diffusion (extracellular to periplasm)
   Choline [extracellular space] ⇌ Choline [periplasm]

13. Chloride (Cl-1) transport via diffusion (extracellular to periplasm)
   Chloride [extracellular space] ⇌ Chloride [periplasm]
   Genes: WP_093364710.1 or WP_093368067.1

14. CO2 transport via diffusion (extracellular to periplasm)
   CO2 [extracellular space] ⇌ CO2 [periplasm]
   Genes: WP_093364710.1 or WP_093368067.1

15. Cobalt (Co+2) transport via diffusion (extracellular to periplasm)
   Co2+ [extracellular space] ⇌ Co2+ [periplasm]
   Genes: WP_093364710.1 or WP_093368067.1

16. Copper (Cu+2) transport via diffusion (extracellular to periplasm)
   Cu2+ [extracellular space] ⇌ Cu2+ [periplasm]
   Genes: WP_093364710.1 or WP_093368067.1

17. Copper (Cu+1) transport via diffusion (extracellular to periplasm)
   Cu+ [extracellular space] ⇌ Cu+ [periplasm]
   Genes: WP_093364710.1 or WP_093368067.1

18. D-arabinose transport via diffusion (extracellular to periplasm)
   D Arabinose [extracellular space] ⇌ D Arabinose [periplasm]

19. D-serine transport via diffusion (extracellular to periplasm)
   D-Serine [extracellular space] ⇌ D-Serine [periplasm]

20. Ethanol transport via diffusion (extracellular to periplasm)
   Ethanol [extracellular space] ⇌ Ethanol [periplasm]
   Genes: WP_093364710.1 or WP_093368067.1

21. Iron (II) transport via diffusion (extracellular to periplasm)
   Fe2+ [extracellular space] ⇌ Fe2+ [periplasm]
   Genes: WP_093364710.1 or WP_093368067.1

22. Iron (III) transport via diffusion (extracellular to periplasm)
   Fe3+ [extracellular space] ⇌ Fe3+ [periplasm]
   Genes: WP_093364710.1 or WP_093368067.1

23. Formate transport via diffusion (extracellular to periplasm)
   Formate [extracellular space] ⇌ Formate [periplasm]
   Genes: WP_093364710.1 or WP_093368067.1

24. Glycero-3-phosphoethanolamine transport via diffusion (extracellular to periplasm)
   Sn-Glycero-3-phosphoethanolamine [extracellular space] ⇌ Sn-Glycero-3-phosphoethanolamine [periplasm]

25. Beta D-galactose transport via diffusion (extracellular to periplasm)
   Beta D-Galactose [extracellular space] ⇌ Beta D-Galactose [periplasm]

26. D-gluconate transport via diffusion (extracellular to periplasm)
   D-Gluconate [extracellular space] ⇌ D-Gluconate [periplasm]

27. D-glucuronat transport via diffusion (extracellular to periplasm)
   D-Glucuronate [extracellular space] ⇌ D-Glucuronate [periplasm]
   Genes: WP_093364710.1 or WP_093368067.1

28. L-glutamine transport via diffusion (extracellular to periplasm)
   L-Glutamine [extracellular space] ⇌ L-Glutamine [periplasm]

29. Glycerol transport via diffusion (extracellular to periplasm)
   Glycerol [extracellular space] ⇌ Glycerol [periplasm]
   Genes: WP_093364710.1 or WP_093368067.1

30. Glutathione transport via diffusion (extracellular to periplasm)
   Reduced glutathione [extracellular space] ⇌ Reduced glutathione [periplasm]

31. H2O transport via diffusion (extracellular to periplasm)
   H2O [extracellular space] ⇌ H2O [periplasm]
   Genes: WP_093364152.1 or WP_093364710.1 or WP_093368067.1 or WP_093369920.1 or WP_093370234.1 (can also be spontaneous)

32. Hydrogen transport via diffusion (extracellular to periplasm)
   H2 [extracellular space] ⇌ H2 [periplasm]
   Genes: WP_093364710.1 or WP_093368067.1

33. Proton transport via diffusion (extracellular to periplasm)
   H+ [extracellular space] ⇌ H+ [periplasm]
   Genes: WP_093364710.1 or WP_093368067.1

34. Hexanoate transport via diffusion (extracellular to periplasm)
   Hexanoate (n-C6:0) [extracellular space] ⇌ Hexanoate (n-C6:0) [periplasm]

35. Hypoxanthine transport via diffusion (extracellular to periplasm)
   Hypoxanthine [extracellular space] ⇌ Hypoxanthine [periplasm]
   Genes: WP_093364710.1 or WP_093368067.1

36. L-isoleucine transport via diffusion (extracellular to periplasm)
   L-Isoleucine [extracellular space] ⇌ L-Isoleucine [periplasm]
   Genes: WP_093364710.1 or WP_093368067.1

37. Inositol transport via diffusion (extracellular to periplasm)
   Myo-Inositol [extracellular space] ⇌ Myo-Inositol [periplasm]

38. Potassium transport via diffusion (extracellular to periplasm)
   Potassium [extracellular space] ⇌ Potassium [periplasm]
   Genes: WP_093364710.1 or WP_093368067.1

39. L-alanyl-L-glutamate transport via diffusion (extracellular to periplasm)
   L-alanine-L-glutamate [extracellular space] ⇌ L-alanine-L-glutamate [periplasm]

40. Lactose transport via diffusion (extracellular to periplasm)
   Lactose [extracellular space] ⇌ Lactose [periplasm]

41. L-leucine transport via diffusion (extracellular to periplasm)
   L-Leucine [extracellular space] ⇌ L-Leucine [periplasm]
   Genes: WP_093364710.1 or WP_093368067.1

42. L-lysine transport via diffusion (extracellular to periplasm)
   L-Lysine [extracellular space] ⇌ L-Lysine [periplasm]
   Genes: WP_093364710.1 or WP_093368067.1

43. Methanol transport via diffusion (extracellular to periplasm)
   Methanol [extracellular space] ⇌ Methanol [periplasm]
   Genes: WP_093364710.1 or WP_093368067.1

44. Magnesium (Mg+2) transport via diffusion (extracellular to periplasm)
   Magnesium [extracellular space] ⇌ Magnesium [periplasm]
   Genes: WP_093364710.1 or WP_093368067.1

45. Manganese (Mn+2) transport via diffusion (extracellular to periplasm)
   Mn2+ [extracellular space] ⇌ Mn2+ [periplasm]
   Genes: WP_093364710.1 or WP_093368067.1

46. Sodium transport via diffusion (extracellular to periplasm)
   Sodium [extracellular space] ⇌ Sodium [periplasm]
   Genes: WP_093364710.1 or WP_093368067.1

47. Ammonia transport via diffusion (extracellular to periplasm)
   Ammonium [extracellular space] ⇌ Ammonium [periplasm]
   Genes: WP_093364710.1 or WP_093368067.1 (can also be spontaneous)

48. Nickel transport via diffusion (extracellular to periplasm)
   Nickel [extracellular space] ⇌ Nickel [periplasm]
   Genes: WP_093364710.1 or WP_093368067.1

49. Nitrite transport via diffusion (extracellular to periplasm)
   Nitrite [extracellular space] ⇌ Nitrite [periplasm]
   Genes: WP_093364710.1 or WP_093368067.1

50. Nitrate transport via diffusion (extracellular to periplasm)
   Nitrate [extracellular space] ⇌ Nitrate [periplasm]
   Genes: WP_093364710.1 or WP_093368067.1

51. Phosphate transport via diffusion (extracellular to periplasm)
   Phosphate [extracellular space] ⇌ Phosphate [periplasm]
   Genes: WP_093364710.1 or WP_093368067.1

52. Propionate transport via diffusion
   Propionate (n-C3:0) [extracellular space] ⇌ Propionate (n-C3:0) [periplasm]
   Genes: WP_093364710.1 or WP_093368067.1

53. L-Prolinylglycine transport via diffusion (extracellular to periplasm)
   L-Prolinylglycine [extracellular space] ⇌ L-Prolinylglycine [periplasm]

54. Pyruvate transport via diffusion (extracellular to periplasm)
   Pyruvate [extracellular space] ⇌ Pyruvate [periplasm]
   Genes: WP_093364710.1 or WP_093368067.1

55. Sulfate transport via diffusion (extracellular to periplasm)
   Sulfate [extracellular space] ⇌ Sulfate [periplasm]
   Genes: WP_093364710.1 or WP_093368067.1

56. Taurine transport via diffusion (extracellular to periplasm)
   Taurine [extracellular space] ⇌ Taurine [periplasm]
   Genes: WP_093364710.1 or WP_093368067.1

57. UDP-D-glucuronate transport via diffusion (extracellular to periplasm)
   UDP-D-glucuronate [extracellular space] ⇌ UDP-D-glucuronate [periplasm]

58. L-valine transport via diffusion (extracellular to periplasm)
   L-Valine [extracellular space] ⇌ L-Valine [periplasm]
   Genes: WP_093364710.1 or WP_093368067.1

59. Zinc (Zn+2) transport via diffusion (extracellular to periplasm)
   Zinc [extracellular space] ⇌ Zinc [periplasm]
   Genes: WP_093364710.1 or WP_093368067.1

Genes: WP_093364710.1, WP_093368067.1, WP_093364152.1, WP_093369920.1, WP_093370234.1

Subsystem: Transport, Outer Membrane Porin